Organism: Pseudorhizobium banfieldiae. Proteins placed by automatic annotation (unreviewed entries).

Member: gamma-glutamyltransferase (EC 2.3.2.2); glutathione gamma-glutamate hydrolase (EC 3.4.19.13). Genes: ggt (NT26_1250, L0NDK9)
  an N-terminal (5-L-glutamyl)-[peptide] + an alpha-amino acid = 5-L-glutamyl amino acid + an N-terminal L-alpha-aminoacyl-[peptide] [RHEA:23904]
  glutathione + H2O = L-cysteinylglycine + L-glutamate [RHEA:28807]
  an S-substituted glutathione + H2O = an S-substituted L-cysteinylglycine + L-glutamate [RHEA:59468]

Pathway: glutathione metabolism (sulfur metabolism) in Pseudorhizobium banfieldiae.
